Cobalamin transport and metabolism - Yersinia enterocolitica FORC_002
KEGG pathway yef04980
Organism: Yersinia enterocolitica FORC_002 (Prokaryotes > Bacteria > Enterobacteria > Yersinia)
Projected from a reference pathway through KEGG orthologs, so not all of it need apply to this organism.
Class: Organismal Systems > Digestive system

## Interactions and regulation (reference wiring, genes placed by orthology)
* Key: -> activation, -| inhibition, => induced expression, =| repressed expression, --- binding, -+- dissociation, ..> indirect effect, -/- lost interaction, ... state change.
* Cobamide coenzyme -> FORC2_2240 [MUT]
* Cobamide coenzyme --- FORC2_2241 [MMAA]
* FORC2_2241 [MMAA] --- FORC2_2240 [MUT]

## Genes
* FORC2_2241: protein kinase [K07588; EC 3.6.5.-]
* FORC2_2240: methylmalonyl-CoA mutase [K01847; EC 5.4.99.2]
* FORC2_0316: B12-dependent methionine synthase [K00548; EC 2.1.1.13]
